Pathway: Various types of N-glycan biosynthesis - Drosophila melanogaster (fruit fly)
KEGG pathway dme00513
Organism: Drosophila melanogaster (fruit fly) (Eukaryotes > Animals > Insects > Diptera)
The steps and any description are KEGG's general ones. This genome's genes are matched to them by orthology.
Class: Metabolism > Glycan biosynthesis and metabolism

## Reactions
(Glc)3 (GlcNAc)2 (Man)9 (PP-Dol)1 + Protein asparagine => Dolichyl diphosphate + (Glc)3 (GlcNAc)2 (Man)9 (Asn)1. Protein asparagine + G00008 <=> Dolichyl diphosphate + G00009 (R05976, EC 2.4.99.18). Catalysed by dolichyl-diphosphooligosaccharide---protein glycosyltransferase subunit 4: CG33774 (Dmel_CG33774); dolichyl-diphosphooligosaccharide---protein glycosyltransferase: Stt3A (Dmel_CG1518), Stt3B (Dmel_CG7748); dolichyl-diphosphooligosaccharide---protein glycosyltransferase subunit 1 (ribophorin I): CG33303 (Dmel_CG33303); dolichyl-diphosphooligosaccharide---protein glycosyltransferase subunit 2 (ribophorin II): OstDelta (Dmel_CG6370); dolichyl-diphosphooligosaccharide---protein glycosyltransferase subunit DAD1/OST2: Dad1 (Dmel_CG13393); dolichyl-diphosphooligosaccharide---protein glycosyltransferase subunit DDOST/WBP1: Ost48 (Dmel_CG9022); dolichyl-diphosphooligosaccharide---protein glycosyltransferase subunit MAGT1/TUSC3: Ostgamma (Dmel_CG7830); oligosaccharyltransferase complex subunit OSTC: CG9662 (Dmel_CG9662); transmembrane protein 258: kud (Dmel_CG9669); dolichyl-diphosphooligosaccharide--protein glycosyltransferase subunit KCP2: CG31460 (Dmel_CG31460).
(GlcNAc)2 (Man)9 (Asn)1 => (GlcNAc)2 (Man)8 (Asn)1. H2O + G00011 <=> D-Mannose + G10694 (R06722, EC 3.2.1.209). Catalysed by endoplasmic reticulum Man9GlcNAc2 1,2-alpha-mannosidase: alpha-Man-Ib (Dmel_CG11874).
(GlcNAc)2 (Man)8 (Asn)1 => (GlcNAc)2 (Man)5 (Asn)1. G10694 + 3 H2O <=> G00012 + 3 D-Mannose (R12479, EC 3.2.1.113). Catalysed by mannosyl-oligosaccharide alpha-1,2-mannosidase: alpha-Man-Ic (Dmel_CG31202), alpha-Man-Ia (Dmel_CG42275).
(GlcNAc)2 (Man)5 (Asn)1 => (GlcNAc)3 (Man)5 (Asn)1. UDP-N-acetyl-D-glucosamine + G00012 <=> UDP + G00013 (R05983, EC 2.4.1.101). Catalysed by alpha-1,3-mannosyl-glycoprotein beta-1,2-N-acetylglucosaminyltransferase: Mgat1 (Dmel_CG13431).
(GlcNAc)3 (Man)5 (Asn)1 => (GlcNAc)3 (Man)3 (Asn)1. G00013 + 2 H2O <=> G00014 + 2 alpha-D-Mannose (R05984, EC 3.2.1.114). Catalysed by alpha-mannosidase II: alpha-Man-IIa (Dmel_CG18802).
(GlcNAc)3 (Man)3 (Asn)1 => (GlcNAc)4 (Man)3 (Asn)1. UDP-N-acetyl-D-glucosamine + G00014 <=> UDP + G00015 (R05985, EC 2.4.1.143). Catalysed by alpha-1,6-mannosyl-glycoprotein beta-1,2-N-acetylglucosaminyltransferase: Mgat2 (Dmel_CG7921).
(GlcNAc)4 (Man)3 (Asn)1 => Core fucose. GDP-L-fucose + G00015 <=> GDP + Core fucose (R05988, EC 2.4.1.68). Catalysed by glycoprotein 6-alpha-L-fucosyltransferase: FucT6 (Dmel_CG2448).
(GlcNAc)4 (Man)3 (Xyl)1 (Asn)1 => (GlcNAc)4 (LFuc)1 (Man)3 (Xyl)1 (Asn)1. GDP-L-fucose + G00179 <=> GDP + G13056 (R09318, EC 2.4.1.214). Catalysed by glycoprotein 3-alpha-L-fucosyltransferase: FucTA (Dmel_CG6869).
(GlcNAc)3 (Man)3 (Asn)1 => (GlcNAc)3 (LFuc)1 (Man)3 (Asn)1. GDP-L-fucose + G00014 <=> GDP + G10770 (R09319, EC 2.4.1.68). Catalysed by glycoprotein 6-alpha-L-fucosyltransferase: FucT6.
(Gal)1 (GlcNAc)3 (LFuc)1 (Man)3 (Asn)1 => (Gal)1 (GlcNAc)2 (LFuc)1 (Man)3 (Asn)1. G13057 + H2O <=> N-Acetyl-D-glucosamine + G13058 (R09323, EC 3.2.1.52). Catalysed by hexosaminidase: CG7985 (Dmel_CG7985).
(Gal)1 (GlcNAc)2 (LFuc)1 (Man)3 (Asn)1 => (Gal)1 (GlcNAc)2 (LFuc)2 (Man)3 (Asn)1. GDP-L-fucose + G13058 <=> GDP + G13059 (R09324, EC 2.4.1.-). Catalysed by alpha-1,3-fucosyltransferase: FucTC (Dmel_CG40305).
(GlcNAc)3 (LFuc)1 (Man)3 (Asn)1 => (GlcNAc)3 (LFuc)2 (Man)3. GDP-L-fucose + G10770 <=> GDP + G05477 (R11318, EC 2.4.1.214). Catalysed by glycoprotein 3-alpha-L-fucosyltransferase: FucTA.
(GlcNAc)3 (LFuc)2 (Man)3 => (GlcNAc)2 (LFuc)2 (Man)3 (Asn)1. G05477 + H2O <=> G10920 + N-Acetyl-D-glucosamine (R11317, EC 3.2.1.52). Catalysed by beta-hexosaminidase Fdl: fdl (Dmel_CG8824).
UDP-N-acetyl-D-glucosamine + N-Acetyl-D-glucosaminyldiphosphodolichol <=> UDP + N,N'-Chitobiosyldiphosphodolichol (R05970, EC 2.4.1.141). Catalysed by beta-1,4-N-acetylglucosaminyltransferase: Alg13 (Dmel_CG14512); beta-1,4-N-acetylglucosaminyltransferase: Alg14 (Dmel_CG6308).
GDP-D-mannose + N,N'-Chitobiosyldiphosphodolichol <=> GDP + G00003 (R05972, EC 2.4.1.142). Catalysed by beta-1,4-mannosyltransferase: Alg1 (Dmel_CG18012).
GDP-D-mannose + G00003 <=> GDP + G00004 (R05973, EC 2.4.1.132). Catalysed by alpha-1,3/alpha-1,6-mannosyltransferase: Alg2 (Dmel_CG1291).
UDP-N-acetyl-D-glucosamine + G00015 <=> UDP + G00020 (R05987, EC 2.4.1.145). Catalysed by alpha-1,3-mannosylglycoprotein beta-1,4-N-acetylglucosaminyltransferase A/B: Mgat4b (Dmel_CG17173), Mgat4a (Dmel_CG9384).
G00005 + GDP-D-mannose <=> G10526 + GDP (R06127, EC 2.4.1.131). Catalysed by alpha-1,2-mannosyltransferase: Alg11 (Dmel_CG11306).
G10526 + GDP-D-mannose <=> G00006 + GDP (R06128, EC 2.4.1.131). Catalysed by alpha-1,2-mannosyltransferase: Alg11.
GDP-D-mannose + G00004 <=> GDP + G00005 (R06238, EC 2.4.1.257). Catalysed by alpha-1,3/alpha-1,6-mannosyltransferase: Alg2.
Dolichyl phosphate D-mannose + G00006 <=> Dolichyl phosphate + G10595 (R06258, EC 2.4.1.258). Catalysed by alpha-1,3-mannosyltransferase: Alg3 (Dmel_CG4084).
Dolichyl phosphate D-mannose + G10596 <=> Dolichyl phosphate + G10597 (R06260, EC 2.4.1.260). Catalysed by alpha-1,6-mannosyltransferase: Alg12 (Dmel_CG8412).
Dolichyl phosphate D-mannose + G10597 <=> Dolichyl phosphate + G00007 (R06261, EC 2.4.1.261). Catalysed by alpha-1,2-mannosyltransferase: Alg9 (Dmel_CG11851).

## Interactions and regulation (reference wiring, genes placed by orthology)
alpha-Man-Ib is linked to alpha-Man-Ic/alpha-Man-Ia (relation type not given).
alpha-Man-Ic/alpha-Man-Ia is linked to Mgat1 (relation type not given).
Mgat1 is linked to alpha-Man-IIa (relation type not given).
alpha-Man-IIa is linked to Mgat2 (relation type not given).
FucTA is linked to Hexo1/Hexo2 (relation type not given).

## Other genes on the map
Hexo1 (Dmel_CG1318): hexosaminidase 1, isoform A [K12373; EC 3.2.1.52]
Hexo2 (Dmel_CG1787): hexosaminidase 2 [K12373; EC 3.2.1.52]

## Compounds on the reference map, across all species
(GlcNAc)2 (Man)9 (Asn)1; (GlcNAc)2 (Man)5 (Asn)1; (GlcNAc)3 (Man)5 (Asn)1; (GlcNAc)3 (Man)3 (Asn)1; (GlcNAc)4 (Man)3 (Asn)1; Core fucose; (Gal)2 (GlcNAc)4 (LFuc)1 (Man)3 (Asn)1; (GlcNAc)4 (Man)3 (Xyl)1 (Asn)1; (GlcNAc)2 (Man)9 (Asn)1; (GlcNAc)3 (LFuc)2 (Man)3; (GlcNAc)2 (LFuc)1 (Man)3 (Xyl)1 (Asn)1; (GlcNAc)2 (Man)8 (Asn)1; (Gal)2 (GlcNAc)4 (LFuc)1 (Man)3 (Neu5Ac)2 (Asn)1; (GlcNAc)3 (LFuc)1 (Man)3 (Asn)1; (GlcNAc)2 (Man)10 (Asn)1; (GlcNAc)2 (LFuc)2 (Man)3 (Asn)1; (GalNAc)2 (GlcNAc)4 (LFuc)1 (Man)3 (Asn)1; (GlcNAc)2 (Man)13 (Asn)1; (GalNAc)2 (GlcNAc)4 (LFuc)1 (Man)3 (S)2 (Asn)1; (Gal)2 (GlcNAc)4 (LFuc)3 (Man)3 (Xyl)1 (Asn)1; (GlcNAc)2 (Man)15 (Asn)1; (GlcNAc)2 (Man)15 (Asn)1; (GlcNAc)2 (Man)19 (Asn)1; (GlcNAc)2 (Man)23 (Asn)1; (GlcNAc)2 (Man)24 (P)1 (Asn)1; (GlcNAc)2 (Man)31 (P)1 (Asn)1; (Gal)2 (GlcNAc)4 (LFuc)1 (Man)3 (Xyl)1 (Asn)1; (GlcNAc)4 (LFuc)1 (Man)3 (Xyl)1 (Asn)1; (Gal)1 (GlcNAc)3 (LFuc)1 (Man)3 (Asn)1; (Gal)1 (GlcNAc)2 (LFuc)1 (Man)3 (Asn)1; (Gal)1 (GlcNAc)2 (LFuc)2 (Man)3 (Asn)1

## Modules complete in this genome
N-glycosylation by oligosaccharyltransferase (M00072)

## Related pathways
N-Glycan biosynthesis

## References
Munro S. What can yeast tell us about N-linked glycosylation in the Golgi apparatus? FEBS Lett 498:223-7 (2001) doi:10.1016/S0014-5793(01)02488-7
Dean N. Asparagine-linked glycosylation in the yeast Golgi. Biochim Biophys Acta 1426:309-22 (1999) PMID:9878803
Herscovics A. Processing glycosidases of Saccharomyces cerevisiae. Biochim Biophys Acta 1426:275-85 (1999) PMID:9878780
Wang XH et al. MNN6, a member of the KRE2/MNT1 family, is the gene for mannosylphosphate transfer in Saccharomyces cerevisiae. J Biol Chem 272:18117-24 (1997) PMID:9218445
Rayner JC and Munro S. Identification of the MNN2 and MNN5 mannosyltransferases required for forming and extending the mannose branches of the outer chain mannans of Saccharomyces cerevisiae. J Biol Chem 273:26836-43 (1998) PMID:9756928
Jungmann J et al. The Saccharomyces cerevisiae protein Mnn10p/Bed1p is a subunit of a Golgi mannosyltransferase complex. J Biol Chem 274:6579-85 (1999) doi:10.1074/jbc.274.10.6579
Nakanishi-Shindo Y et al. Structure of the N-linked oligosaccharides that show the complete loss of alpha-1,6-polymannose outer chain from och1, och1 mnn1, and och1 mnn1 alg3 mutants of Saccharomyces cerevisiae. J Biol Chem 268:26338-45 (1993) PMID:8253757
Gomord V et al. Plant-specific glycosylation patterns in the context of therapeutic protein production. Plant Biotechnol J 8:564-87 (2010) doi:10.1111/j.1467-7652.2009.00497.x
